Organism: Dioscorea dumetorum
Source: MapMan bin assignment (PLAZA 5.0)

Genes assigned to this bin (29):
DDU124G0011, DDU124G0012, DDU124G0029, DDU272G0398, DDU373G0005, DDU407G0050, DDU407G0124, DDU407G0125, DDU407G0441, DDU407G0462, DDU407G0574, DDU500G0114, DDU500G0382, DDU506G0030, DDU521G0010, DDU521G0087, DDU521G0088, DDU521G0269, DDU521G0273, DDU521G0373, DDU521G0399, DDU556G0645, DDU582G0015, DDU624G0002, DDU624G0025,
DDU624G0035, DDU689G0193, DDU775G0169, DDU845G0012

MapMan bin: Protein modification > phosphorylation > TKL protein kinase superfamily > protein kinase (LRR-XII)
Identifier: 18.4.1.12
Parent bin: Protein modification > phosphorylation > TKL protein kinase superfamily
